Lipomyces doorenjongii CBS 8726 v1.0 (Ldo8726_1)
================================================

Carbohydrate-active enzymes of this genome, by CAZy family (JGI protein ids).
Taxonomy ID: 383834
Lineage: cellular organisms; Eukaryota; Opisthokonta; Fungi; Dikarya; Ascomycota; saccharomyceta; Saccharomycotina; Lipomycetes; Lipomycetales; Lipomycetaceae; Lipomyces
PMID: 38638323
Glycoside Hydrolases (GH) in 104 proteins; GlycosylTransferases (GT) in 100 proteins; Carbohydrate Esterases (CE) in 4 proteins; Auxiliary Activitys (AA) in 21 proteins; Carbohydrate-Binding Modules (CBM) in 14 proteins

GH2 (5): 319917; 380905; 424246; 358815; 311731
GH3 (9): 357854; 389143; 358547; 335163; 367805; 232161; 358569; 358889; 35143
GH5 (8): 399655; 366810; 368366; 326995; 335577; 380907; 366637; 417510
GH13 (11): 414354; 371592; 389291; 362327; 313752; 360515; 362436; 417032; 417343; 401229; 381864
GH13+GH133 (1): 56979
GH15 (1): 375252
GH16 (3): 399884; 399518; 308247
GH17 (4): 45139; 371314; 383744; 401725
GH18 (4): 383019; 377636; 368450; 302112
GH18+CBM19 (1): 369567
GH27 (2): 48205; 316051
GH31 (5): 362923; 397389; 408791; 379262; 375106
GH32 (5): 395507; 369165; 144451; 365312; 417529
GH32+CBM38 (2): 374199; 87860
GH33 (1): 29041
GH35 (1): 398360
GH36 (4): 410205; 370896; 316949; 380384
GH37 (1): 367536
GH38 (1): 418201
GH47 (4): 348395; 374908; 327752; 336623
GH49 (2): 356905; 395171
GH63 (1): 353785
GH65+CBMnc (1): 368201
GH72 (3): 347259; 379493; 377007
GH76 (5): 95755; 402040; 329013; 374366; 387909
GH81 (3): 334080; 357264; 27561
GH85 (1): 371518
GH89 (1): 380710
GH93+CBM66 (1): 373415
GH114 (1): 417570
GH125 (1): 306077
GH132 (2): 359486; 372354
GH184 (1): 381019
GHnc (5): 396485; 356432; 377303; 251601; 139940
GT1 (4): 376467; 347367; 338534; 376431
GT2 (10): 423446; 361528; 360051; 423188; 290037; 365045; 308682; 317674; 365043; 393763
GT3 (1): 371229
GT4 (5): 372311; 405579; 359087; 309857; 376266
GT8 (4): 401973; 310346; 413803; 364809
GT8+GT64 (1): 401344
GT15 (8): 414379; 364489; 345934; 355082; 399795; 226806; 316572; 415761
GT20 (3): 374943; 412245; 359937
GT21 (1): 359845
GT22 (4): 372793; 397160; 380159; 200317
GT24 (1): 390277
GT32 (9): 334394; 375940; 307770; 29695; 350549; 375427; 371322; 318295; 402116
GT33 (1): 360323
GT34 (6): 315035; 364920; 375953; 196527; 318441; 82114
GT35 (1): 368647
GT39 (3): 388248; 373766; 329130
GT41 (1): 365182
GT48 (1): 378564
GT50 (1): 365593
GT57 (2): 361809; 329660
GT58 (1): 376201
GT59 (1): 177773
GT62 (3): 81998; 374620; 281345
GT66 (1): 370620
GT69 (2): 392914; 396080
GT71 (2): 379990; 415431
GT76 (1): 171184
GT90 (1): 323837
GTnc (19): 374205; 369859; 57293; 381669; 402092; 375374; 412274; 317919; 377110; 377895; 380172; 317925; 377892; 374202; 313949; 416742; 424176; 214198; 355450
GTnc+GTnc (1): 314640
CE3 (2): 379864; 377673
CE4 (1): 370411
AA1 (7): 311597; 92718; 237106; 377117; 360832; 399016; 369878
AA2 (2): 361992; 370860
AA3 (3): 376356; 354459; 358663
AA6 (7): 158727; 354322; 362550; 394259; 396560; 352900; 389037
AA9 (1): 181972
CBM18+CBM18+CBM18+AA5 (1): 347869
CBM18+CBM18+CE4 (1): 380151
CBM18+GH16 (1): 337847
CBM21 (1): 358338
CBM48 (3): 382242; 364256; 368621
CBM48+GH13 (1): 325019
CBM50 (1): 361522